One subsystem of KBase model GCF_000263195.1, a genome-scale metabolic model of Emticicia oligotrophica DSM 17448: 21 reactions and 12 genes.
The model file names no subsystems; reactions are grouped by the subsystem or pathway that their identifiers have in BiGG, VMH, KEGG or MetaCyc, so a group may be only a fragment of its pathway.

reaction | equation | compartment | EC | gene rule | PMID
Uroporphyrinogen I carboxy-lyase | 4 H+ + UroporphyrinogenI ⇌ 4 CO2 + CoproporphyrinogenI | cytosol | 4.1.1.37 | EMTOL_RS04105 | -
5-aminolevulinate hydro-lyase (adding 5-aminolevulinate and cyclizing; porphobilinogen-forming) | 2 5-Aminolevulinate → 2 H2O + H+ + Porphobilinogen | cytosol | 4.2.1.24 | EMTOL_RS04065 | -
porphobilinogen:(4-[2-carboxyethyl]-3-[carboxymethyl]pyrrol-2-yl)methyltransferase (hydrolysing) | H2O + 4 Porphobilinogen → 4 NH3 + Hydroxymethylbilane | cytosol | 2.5.1.61, 4.3.1.8 | EMTOL_RS05845 | -
Hydroxymethylbilane hydro-lyase(cyclizing) | Hydroxymethylbilane → H2O + UroporphyrinogenIII | cytosol | 4.2.1.75 | - | -
Uroporphyrinogen-III carboxy-lyase | 4 H+ + UroporphyrinogenIII ⇌ 4 CO2 + CoproporphyrinogenIII | cytosol | 4.1.1.37 | EMTOL_RS04105 | -
coproporphyrinogen-III:S-adenosyl-L-methionine oxidoreductase(decarboxylating) | 2 S-Adenosyl-L-methionine + CoproporphyrinogenIII ⇌ 2 CO2 + 2 L-Methionine + ProtoporphyrinogenIX + 2 5'-Deoxyadenosine | cytosol | 1.3.98.3, 1.3.99.22 | EMTOL_RS03695 | -
Coproporphyrinogen:oxygen oxidoreductase(decarboxylating) | O2 + 2 H+ + CoproporphyrinogenIII ⇌ 2 H2O + 2 CO2 + ProtoporphyrinogenIX | cytosol | 1.3.3.3 | EMTOL_RS09520 and EMTOL_RS13500 | -
Protoporphyrinogen-IX:oxygen oxidoreductase | 3 O2 + 2 ProtoporphyrinogenIX → 6 H2O + 2 Protoporphyrin | cytosol | 1.3.3.4 | - | -
protoheme ferro-lyase (protoporphyrin-forming) | Protoporphyrin + Fe2+ ⇌ Heme + 2 H+ | cytosol | 4.99.1.1 | EMTOL_RS15650 | -
protoheme IX farnesyltransferase | H2O + Heme + Farnesyldiphosphate ⇌ PPi + H+ + hemeO | cytosol | 2.5.1.- | EMTOL_RS07000 | -
(S)-4-Amino-5-oxopentanoate 4,5-aminomutase | 5-Aminolevulinate ⇌ L-Glutamate1-semialdehyde | cytosol | 5.4.3.8 | EMTOL_RS02445 | -
L-glutamate-semialdehyde: NADP+ oxidoreductase(L-glutamyl-tRNA(Glu)-forming) | NADPH + H+ + L-Glutamyl-tRNA-Glu ⇌ NADP + L-Glutamate1-semialdehyde + tRNA-Glu | cytosol | 1.2.1.70 | EMTOL_RS10010 | -
L-Glutamate:tRNA(Glu) ligase (AMP-forming) | ATP + L-Glutamate + tRNA-Glu → PPi + AMP + H+ + L-Glutamyl-tRNA-Glu | cytosol | 6.1.1.17, 6.1.1.24 | EMTOL_RS05690 | -
S-Adenosyl-L-methionine:uroporphyrin-III C-methyltransferase | 2 H+ + Siroheme ⇌ Sirohydrochlorin + Fe2+ | cytosol | 4.99.1.4 | EMTOL_RS05790 | -
S-Adenosyl-L-methionine:uroporphyrin-III C-methyltransferase | NAD + Precorrin 2 → NADH + 2 H+ + Sirohydrochlorin | cytosol | 1.3.1.76 | - | -
Nicotinate-nucleotide:dimethylbenzimidazole phospho-D-ribosyltransferase | Nicotinate ribonucleotide + Dimethylbenzimidazole → H+ + Niacin + alpha-Ribazole 5'-phosphate | cytosol | 2.4.2.21 | - | -
alpha-ribazole 5-phosphate phosphatase | H2O + alpha-Ribazole 5'-phosphate → Phosphate + alpha-Ribazole | cytosol | 3.1.3.73 | - | -
Adenosylcobalamin 5'-phosphate synthase | alpha-Ribazole + Adenosylcobinamide-GDP → H+ + GMP + Calomide | cytosol | 2.7.8.26 | - | -
ATP:cobinamide Cobeta-adenosyltransferase | ATP + H+ + Cobinamide → Triphosphate + Adenosyl cobinamide | cytosol | 2.5.1.17 | - | -
Adenosyl cobinamide kinase | ATP + Adenosyl cobinamide → ADP + H+ + Adenosyl cobinamide phosphate | cytosol | 2.7.1.156 | - | -
Adenosyl cobinamide phosphate guanyltransferase | GTP + Adenosyl cobinamide phosphate → PPi + H+ + Adenosylcobinamide-GDP | cytosol | 2.7.7.62 | - | -

Subsystem: Porphyrin and chlorophyll metabolism